EMBL GEMs Echinicola pacifica DSM 19836: Tyrosine metabolism
Organism: Echinicola pacifica DSM 19836
3 reactions and 1 gene.
The model file names no subsystems; reactions are grouped by the subsystem or pathway that their identifiers have in BiGG, VMH, KEGG or MetaCyc, so a group may be only a fragment of its pathway.

1. 4 carboxy 2 hydroxymuconate 6 semialdehyde dehydrogenase, EC 1.2.1.60
   H2O + NAD+ + 2-Hydroxy-5-carboxymethylmuconate-Semialdehyde → 2 H+ + NADH + 5-Carboxymethyl-2-hydroxymuconate  (cytosol)

2. 2-hydroxyhepta-2,4-diene-1,7-dioate isomerase
   2-Hydroxyhepta-2-4-dienedioate ⇌ 2-Oxohept-3-ene-1,7-dioate  (cytosol)
   Genes: WP_018474847.1

3. 2-oxo-hept-3-ene-1,7-dioate hydratase, EC 4.2.1.-
   H2O + 2-Oxohept-3-ene-1,7-dioate → 2,4-Dihydroxyhept-2-enedioate  (cytosol)